# Exopolysaccharide biosynthesis - Flavihumibacter fluvii
KEGG pathway flc00543
Organism: Flavihumibacter fluvii (Prokaryotes > Bacteria > Bacteroidota > Flavihumibacter)
Derived from the reference map by orthology, which does not show that the pathway is active here.
Class: Metabolism > Glycan biosynthesis and metabolism

[Genes]
  KJS93_20160: WcaF family extracellular polysaccharide biosynthesis acetyltransferase [K03818; EC 2.3.1.-]
  KJS93_20050: MBOAT family protein [K19294]
  KJS93_05775: serine acetyltransferase [K00640; EC 2.3.1.30]
